MapMan bin: Protein biosynthesis > organelle machinery > plastidial ribosome biogenesis > small ribosomal subunit proteome > component uS19c
Species: Oryza sativa Japonica Group
Database: MapMan bin assignment (MapMan store resource 541)
Identifier: 17.6.2.3.19
Parent bin: Protein biosynthesis > organelle machinery > plastidial ribosome biogenesis > small ribosomal subunit proteome

Genes assigned to this bin (1):
- p12153|rr19_orysj
